Riboflavin biosynthesis in Acinetobacter apis

Class: Cofactor biosynthesis. Proteins placed by automatic annotation (unreviewed entries).

Sub-pathway: 2-hydroxy-3-oxobutyl phosphate from D-ribulose 5-phosphate
Step 1 of 1: 3,4-dihydroxy-2-butanone-4-phosphate synthase (EC 4.1.99.12). Genes: ribB (SAMN05444584_1568, A0A217EGH6)
  D-ribulose 5-phosphate = (2S)-2-hydroxy-3-oxobutyl phosphate + formate + H(+) [RHEA:18457]

Sub-pathway: 5-amino-6-(D-ribitylamino)uracil from GTP
Step 1 of 4: GTP cyclohydrolase II (EC 3.5.4.25). Genes: ribA (SAMN05444584_2132, A0A217EI24)
  GTP + 4 H2O = 2,5-diamino-6-hydroxy-4-(5-phosphoribosylamino)-pyrimidine + formate + 2 phosphate + 3 H(+) [RHEA:23704]
Step 2 of 4: diaminohydroxyphosphoribosylaminopyrimidine deaminase (EC 3.5.4.26); 5-amino-6-(5-phosphoribosylamino)uracil reductase (EC 1.1.1.193). Genes: SAMN05444584_2004 (A0A217EI43)
  2,5-diamino-6-hydroxy-4-(5-phosphoribosylamino)-pyrimidine + H2O + H(+) = 5-amino-6-(5-phospho-D-ribosylamino)uracil + NH4(+) [RHEA:21868]
  5-amino-6-(5-phospho-D-ribitylamino)uracil + NADP(+) = 5-amino-6-(5-phospho-D-ribosylamino)uracil + NADPH + H(+) [RHEA:17845]

Sub-pathway: riboflavin from 2-hydroxy-3-oxobutyl phosphate and 5-amino-6-(D-ribitylamino)uracil
Step 1 of 2: 6,7-dimethyl-8-ribityllumazine synthase (EC 2.5.1.78). Genes: ribH (SAMN05444584_1569, A0A217EHE9)
  (2S)-2-hydroxy-3-oxobutyl phosphate + 5-amino-6-(D-ribitylamino)uracil = 6,7-dimethyl-8-(1-D-ribityl)lumazine + phosphate + 2 H2O + H(+) [RHEA:26152]
